Organism: Roseivivax halotolerans. Proteins placed by automatic annotation (unreviewed entries).

Sub-pathway: D-ribose 5-phosphate from beta-D-ribopyranose
Step 2 of 2: ribokinase (EC 2.7.1.15). Genes: rbsK (SAMN05421853_101435, A0A1I5VBU8)
  D-ribose + ATP = D-ribose 5-phosphate + ADP + H(+) [RHEA:13697]

Pathway: D-ribose degradation (carbohydrate metabolism) in Roseivivax halotolerans.
